AGORA2 Pseudomonas massiliensis DSM 29075: Aminosugar metabolism
Organism: Pseudomonas massiliensis DSM 29075
9 reactions and 11 genes.
Reactions are grouped by the subsystem they have in other AGORA2 strains.

1. Hexosaminidase (AHEXASE3), EC 3.2.1.52
   N,N-diacetylchitobiose + H2O ⇌ 2 N-acetyl-D-glucosamine  (cytoplasm)
   Genes: BN1188_RS06970
   MetaNetX MNXR5635

2. N-Acetylglucosamine 2-Epimerase (ACGAM2E), EC 5.1.3.8
   N-acetyl-D-glucosamine ⇌ N-acetyl-D-mannosamine  (cytoplasm)
   Genes: BN1188_RS09865
   KEGG R01207; MetaNetX MNXR95247

3. N-acetylneuraminate synthase (ACNAMS), EC 2.5.1.56, 4.1.3.19
   N-acetyl-D-mannosamine + H2O + Phosphoenolpyruvate → N-acetylneuraminate + phosphate  (cytoplasm)
   Genes: BN1188_RS15430
   MetaNetX MNXR26433

4. CMP Sialic Acid Synthase (CMPSAS), EC 2.7.7.43
   N-acetylneuraminate + CTP → CMP-N-acetyl-beta-neuraminate(2-) + Diphosphate  (cytoplasm)
   Genes: BN1188_RS15420 or BN1188_RS15425
   MetaNetX MNXR68555

5. Glutamine-Fructose-6-Phosphate Transaminase (GF6PTA), EC 2.6.1.16
   D-Fructose 6-phosphate + L-glutamine → D-Glucosamine 6-phosphate + L-glutamate  (cytoplasm)
   Genes: BN1188_RS05555
   MetaNetX MNXR100107

6. UDP-N-Acetylglucosamine Diphosphorylase (UAGDP), EC 2.7.7.23
   N-Acetyl-D-glucosamine 1-phosphate + H+ + UTP → Diphosphate + UDP-N-acetyl-alpha-D-glucosamine(2-)  (cytoplasm)
   Genes: BN1188_RS05565 and BN1188_RS05565
   MetaNetX MNXR105033

7. UDP-N-acetylglucosamine acyltransferase (UAGAAT), EC 2.3.1.129
   (R)-3-Hydroxytetradecanoyl-[acyl-carrier protein] + UDP-N-acetyl-alpha-D-glucosamine(2-) ⇌ acyl carrier protein + UDP-3-O-(3-hydroxytetradecanoyl)-N-acetylglucosamine  (cytoplasm)
   Genes: BN1188_RS09350 or BN1188_RS08460
   MetaNetX MNXR38095

8. UDP-N-acetylglucosamine 1-carboxyvinyltransferase (EC 2.5.1.7) (UAGCVT_r)
   Phosphoenolpyruvate + UDP-N-acetyl-alpha-D-glucosamine(2-) ⇌ phosphate + UDP-N-acetyl-3-O-(1-carboxyvinyl)-D-glucosamine  (cytoplasm)
   Genes: BN1188_RS12520
   MetaNetX MNXR55980

9. UDPgalactopyranose mutase (UDPGALM), EC 5.4.99.9
   UDP-D-galactose(2-) → UDP-D-galacto-1,4-furanose  (cytoplasm)
   Genes: BN1188_RS08190
   MetaNetX MNXR55999

Genes: BN1188_RS09865, BN1188_RS15430, BN1188_RS06970, BN1188_RS15420, BN1188_RS15425, BN1188_RS05555, BN1188_RS09350, BN1188_RS08460, BN1188_RS12520, BN1188_RS05565, BN1188_RS08190